Organism: Succiniclasticum ruminis DSM 9236. Proteins placed by automatic annotation (unreviewed entries).

Sub-pathway: L-histidine from 5-phospho-alpha-D-ribose 1-diphosphate
Step 1 of 9: ATP phosphoribosyltransferase (EC 2.4.2.17). Genes: hisG (SAMN05216245_11731, A0A1I2D8B0)
  1-(5-phospho-beta-D-ribosyl)-ATP + diphosphate = 5-phospho-alpha-D-ribose 1-diphosphate + ATP [RHEA:18473]
Step 3 of 9: phosphoribosyl-AMP cyclohydrolase (EC 3.5.4.19); phosphoribosyl-ATP diphosphatase (EC 3.6.1.31). Genes: hisI (SAMN05216245_11724, A0A1I2D6A6)
  1-(5-phospho-beta-D-ribosyl)-5'-AMP + H2O = 1-(5-phospho-beta-D-ribosyl)-5-[(5-phospho-beta-D-ribosylamino)methylideneamino]imidazole-4-carboxamide [RHEA:20049]
  1-(5-phospho-beta-D-ribosyl)-ATP + H2O = 1-(5-phospho-beta-D-ribosyl)-5'-AMP + diphosphate + H(+) [RHEA:22828]
Step 4 of 9: 1-(5-phosphoribosyl)-5-[(5-phosphoribosylamino)methylideneamino]imidazole-4-carboxamide isomerase (EC 5.3.1.16). Genes: hisA (SAMN05216245_11726, A0A1I2D7M4)
  1-(5-phospho-beta-D-ribosyl)-5-[(5-phospho-beta-D-ribosylamino)methylideneamino]imidazole-4-carboxamide = 5-[(5-phospho-1-deoxy-D-ribulos-1-ylimino)methylamino]-1-(5-phospho-beta-D-ribosyl)imidazole-4-carboxamide [RHEA:15469]
Step 5 of 9: imidazole glycerol-phosphate synthase (EC 4.3.2.10). Genes: hisF (SAMN05216245_11725, A0A1I2D688)
  5-[(5-phospho-1-deoxy-D-ribulos-1-ylimino)methylamino]-1-(5-phospho-beta-D-ribosyl)imidazole-4-carboxamide + L-glutamine = D-erythro-1-(imidazol-4-yl)glycerol 3-phosphate + 5-amino-1-(5-phospho-beta-D-ribosyl)imidazole-4-carboxamide + L-glutamate + H(+) [RHEA:24793]
Step 5 of 9: imidazole glycerol-phosphate synthase (EC 4.3.2.10); glutaminase (EC 3.5.1.2). Genes: hisH (SAMN05216245_11727, A0A1I2D6F3)
  5-[(5-phospho-1-deoxy-D-ribulos-1-ylimino)methylamino]-1-(5-phospho-beta-D-ribosyl)imidazole-4-carboxamide + L-glutamine = D-erythro-1-(imidazol-4-yl)glycerol 3-phosphate + 5-amino-1-(5-phospho-beta-D-ribosyl)imidazole-4-carboxamide + L-glutamate + H(+) [RHEA:24793]
  L-glutamine + H2O = L-glutamate + NH4(+) [RHEA:15889]
Step 6 of 9: imidazoleglycerol-phosphate dehydratase (EC 4.2.1.19). Genes: hisB (SAMN05216245_11728, A0A1I2D6J6)
  D-erythro-1-(imidazol-4-yl)glycerol 3-phosphate = 3-(imidazol-4-yl)-2-oxopropyl phosphate + H2O [RHEA:11040]
Step 8 of 9: histidinol-phosphatase (EC 3.1.3.15). Genes: SAMN05216245_11535 (A0A1I2CXP5)
  L-histidinol phosphate + H2O = L-histidinol + phosphate [RHEA:14465]
Step 9 of 9: histidinol dehydrogenase (EC 1.1.1.23). Genes: hisD (SAMN05216245_11730, A0A1I2D6P3)
  L-histidinol + 2 NAD(+) + H2O = L-histidine + 2 NADH + 3 H(+) [RHEA:20641]

Not placed at a step:
Other members. Genes: hisZ (SAMN05216245_11732, A0A1I2D6T6)

Pathway: L-histidine biosynthesis (amino-acid biosynthesis) in Succiniclasticum ruminis DSM 9236.
